Thermogenesis - Globicephala melas (long-finned pilot whale)
KEGG pathway gmf04714
Organism: Globicephala melas (long-finned pilot whale) (Eukaryotes > Animals > Mammals > Artiodactyla)
Projected from a reference pathway through KEGG orthologs, so not all of it need apply to this organism.
Class: Organismal Systems > Environmental adaptation

Thermogenesis is essential for warm-blooded animals, ensuring normal cellular and physiological function under conditions of environmental challenge. Thermogenesis in brown and beige adipose tissue is mainly controlled by norepinephrine, which is released from sympathetic nervous system in response to cold or dietary stimuli. The mitochondrial uncoupling protein 1 (UCP1) is responsible for the process whereby chemical energy is converted into heat in these adipocytes. Activation of these adipocytes leads to an increase in calorie consumption and is expected to improve overweight conditions, providing a potential strategy for treating obesity and its related metabolic disorders.

Interactions and regulation (reference wiring, genes placed by orthology)
  Triiodothyronine indirectly inhibits PRKAA2 group (PRKAA2, PRKAA1, PRKAB1, PRKAB2, PRKAG1, PRKAG3, PRKAG2).
  PRKAA2 group indirectly inhibits L-Noradrenaline.
  L-Noradrenaline activates ADRB3.
  ADRB3 activates GNAS/138842343 [GNAS].
  GNAS/138842343 [GNAS] activates ADCY1 group (ADCY1, ADCY2, ADCY3, ADCY4, ADCY5, ADCY6, ADCY7, ADCY8, ADCY9).
  ADCY1 group activates 3',5'-Cyclic AMP.
  3',5'-Cyclic AMP activates PRKACB/PRKACA.
  PRKACB/PRKACA activates PLIN1, LIPE, CREB1 group (CREB1, CREB3L4, CREB3L2, CREB3L1, CREB3L3, CREB3, CREB5), KDM3A/KDM3B and MAP3K5 by phosphorylation.
  MAP3K5 activates MAP2K3 by phosphorylation.
  MAP2K3 activates MAPK11 group (MAPK11, MAPK12, MAPK13, MAPK14) by phosphorylation.
  MAPK11 group activates PPARGC1A and ATF2 by phosphorylation.
  ATF2 induces expression of PPARGC1A, FGF21 and ZNF516.
  ZNF516 binds KDM1A.
  KDM3A/KDM3B binds SMARCA2 group (SMARCA2, SMARCA4, SMARCB1, SMARCC1, SMARCC2, SMARCD1, SMARCD2, SMARCD3, ACTG1, ACTB, ACTL6A, ACTL6B, ARID1B, ARID1A, DPF3, DPF1, 115856409 [ACTB_G1]) and PPARG.
  SMARCA2 group binds PPARG.
  CREB1 group induces expression of ZNF516.
  PLIN1 acts indirectly on LIPE.
  Anandamide activates CNR1.
  CNR1 inhibits ADCY1 group.
  2-Arachidonoylglycerol activates CNR1.
  PRDM16 binds ZNF516 and KDM1A.
  Nicotine indirectly inhibits PRKAA2 group.
  Estradiol-17beta indirectly inhibits PRKAA2 group.
  GCG indirectly inhibits PRKAA2 group.
  BMP8B/115859428 [BMP8] indirectly inhibits PRKAA2 group.
  FGF21 activates FGFR1.
  FGFR1 activates FRS2.
  FRS2 activates GRB2.
  GRB2 activates SOS2/SOS1/115853210 [SOS].
  SOS2/SOS1/115853210 [SOS] activates HRAS/KRAS/NRAS.
  HRAS/KRAS/NRAS indirectly activates RPS6KA3 group (RPS6KA3, RPS6KA6, RPS6KA2, RPS6KA1).
  RPS6KA3 group inhibits TSC1/TSC2 by phosphorylation.
  TSC1/TSC2 inhibits RHEB.
  RHEB activates RPTOR, MTOR and MLST8.
  MTOR binds MLST8.
  MTOR activates RPS6KB2/RPS6KB1 by phosphorylation.
  RPS6KB2/RPS6KB1 activates RPS6 group (RPS6, 115841473 [RP-S6e], 115848294 [RP-S6e], 115852541 [RP-S6e], 115854709 [RP-S6e], 115857986 [RP-S6e], 115863810 [RP-S6e]) by phosphorylation.
  RPS6 group induces expression of FGF21.
  RPTOR binds MTOR.
  KLB binds FGFR1.
  NPR1 activates 3',5'-Cyclic GMP.
  3',5'-Cyclic GMP activates PRKG1/PRKG2.
  PRKG1/PRKG2 activates PLIN1, LIPE and MAPK11 group by phosphorylation.
  AKT1S1 inhibits RPTOR and MTOR.

Genes
  SDHA (115853158): succinate dehydrogenase (ubiquinone) flavoprotein subunit [K00234; EC 1.3.5.1]
  SDHB (115863795): succinate dehydrogenase (ubiquinone) iron-sulfur subunit [K00235; EC 1.3.5.1]
  SDHC (115844790): succinate dehydrogenase (ubiquinone) cytochrome b560 subunit [K00236]
  SDHD (115842243): succinate dehydrogenase (ubiquinone) membrane anchor subunit [K00237]
  115867712: succinate dehydrogenase (ubiquinone) membrane anchor subunit [K00237]
  UQCRFS1 (115862544): ubiquinol-cytochrome c reductase iron-sulfur subunit [K00411; EC 7.1.1.8]
  CYC1 (115863356): ubiquinol-cytochrome c reductase cytochrome c1 subunit [K00413]
  UQCRC1 (115858820): ubiquinol-cytochrome c reductase core subunit 1 [K00414]
  UQCRC2 (115861075): ubiquinol-cytochrome c reductase core subunit 2 [K00415]
  UQCRH (115860368): ubiquinol-cytochrome c reductase subunit 6 [K00416]
  UQCRQ (115860141): ubiquinol-cytochrome c reductase subunit 8 [K00418]
  UQCR10 (115855459): ubiquinol-cytochrome c reductase subunit 9 [K00419]
  UQCR11 (115846616): ubiquinol-cytochrome c reductase subunit 10 [K00420]
  MGLL (115848472): acylglycerol lipase [K01054; EC 3.1.1.23]
  ACSL1 (115839389): long-chain-fatty-acid---CoA ligase [K01897; EC 6.2.1.3]
  ACSL3 (115841534): long-chain-fatty-acid---CoA ligase [K01897; EC 6.2.1.3]
  ACSL4 (115841631): long-chain-fatty-acid---CoA ligase [K01897; EC 6.2.1.3]
  ACSL5 (115844975): long-chain-fatty-acid---CoA ligase [K01897; EC 6.2.1.3]
  ACSL6 (115860164): long-chain-fatty-acid---CoA ligase [K01897; EC 6.2.1.3]
  ATP5PB (115859729): F-type H+-transporting ATPase subunit b [K02127]
  ATP5MC1 (115843640): F-type H+-transporting ATPase subunit c [K02128]
  ATP5MC3 (115849797): F-type H+-transporting ATPase subunit c [K02128]
  ATP5MC2 (115858670): F-type H+-transporting ATPase subunit c [K02128]
  ATP5ME (115849931): F-type H+-transporting ATPase subunit e [K02129]
  ATP5MF (115846812): F-type H+-transporting ATPase subunit f [K02130]
  115856467: F-type H+-transporting ATPase subunit f [K02130]
  ATP5PF (115865875): F-type H+-transporting ATPase subunit 6 [K02131]
  ATP5F1A (115859221): F-type H+-transporting ATPase subunit alpha [K02132]
  ATP5F1B (115858590): F-type H+-transporting ATPase subunit beta [K02133; EC 7.1.2.2]
  ATP5F1D (115846644): F-type H+-transporting ATPase subunit delta [K02134]
  ATP5F1E (115844448): F-type H+-transporting ATPase subunit epsilon [K02135]
  115858379: F-type H+-transporting ATPase subunit epsilon [K02135]
  ATP5F1C (115842220): F-type H+-transporting ATPase subunit gamma [K02136]
  ATP5PO (115865793): F-type H+-transporting ATPase subunit O [K02137]
  ATP5PD (115842605): F-type H+-transporting ATPase subunit d [K02138]
  ATP5MG (115842854): F-type H+-transporting ATPase subunit g [K02140]
  115845592: F-type H+-transporting ATPase subunit g [K02140]
  COX10 (115855802): heme o synthase [K02257; EC 2.5.1.141]
  COX11 (115866301): cytochrome c oxidase assembly protein subunit 11 [K02258]
  COX15 (115857879): heme a synthase [K02259; EC 1.17.99.9]
  COX17 (115853797): cytochrome c oxidase assembly protein subunit 17 [K02260]
  COX4I2 (115839363): cytochrome c oxidase subunit 4 [K02263]
  COX4I1 (115856718): cytochrome c oxidase subunit 4 [K02263]
  COX5A (115862792): cytochrome c oxidase subunit 5a [K02264]
  COX5B (115843148): cytochrome c oxidase subunit 5b [K02265]
  COX6A1 (115855367): cytochrome c oxidase subunit 6a [K02266]
  COX6A2 (115861244): cytochrome c oxidase subunit 6a [K02266]
  COX6B2 (115850101): cytochrome c oxidase subunit 6b [K02267]
  COX6B1 (115862661): cytochrome c oxidase subunit 6b [K02267]
  COX7A2L (115854081): cytochrome c oxidase subunit 7a [K02270]
  COX7A2 (115854773): cytochrome c oxidase subunit 7a [K02270]
  COX7A1 (115862651): cytochrome c oxidase subunit 7a [K02270]
  COX7B (115848723): cytochrome c oxidase subunit 7b [K02271]
  COX7B2 (115865603): cytochrome c oxidase subunit 7b [K02271]
  COX7C (115847389): cytochrome c oxidase subunit 7c [K02272]
  COX8A (115840604): cytochrome c oxidase subunit 8 [K02273]
  COX8C (115851081): cytochrome c oxidase subunit 8 [K02273]
  132597643: cytochrome c oxidase subunit 8 [K02273]
  HRAS (115849552): (RefSeq) GTPase HRas isoform X1 [K02833]
  115841473: small ribosomal subunit protein eS6-like [K02991]
  RPS6 (115843996): (RefSeq) small ribosomal subunit protein eS6 [K02991]
  115848294: small ribosomal subunit protein eS6-like [K02991]
  115852541: small ribosomal subunit protein eS6-like [K02991]
  115854709: small ribosomal subunit protein eS6-like [K02991]
  115857986: LOW QUALITY PROTEIN: small ribosomal subunit protein eS6-like [K02991]
  115863810: small ribosomal subunit protein eS6-like [K02991]
  SOS2 (115852266): son of sevenless [K03099]
  115853210: son of sevenless [K03099]
  SOS1 (115854101): son of sevenless [K03099]
  NDUFS1 (115851722): NADH dehydrogenase (ubiquinone) Fe-S protein 1 [K03934; EC 7.1.1.2]
  NDUFS2 (115844811): NADH dehydrogenase (ubiquinone) Fe-S protein 2 [K03935; EC 7.1.1.2]
  NDUFS3 (115857458): NADH dehydrogenase (ubiquinone) Fe-S protein 3 [K03936; EC 7.1.1.2]
  NDUFS4 (115866460): NADH dehydrogenase (ubiquinone) Fe-S protein 4 [K03937]
  NDUFS5 (115859485): NADH dehydrogenase (ubiquinone) Fe-S protein 5 [K03938]
  NDUFS6 (115853185): NADH dehydrogenase (ubiquinone) Fe-S protein 6 [K03939]
  NDUFS7 (115846588): NADH dehydrogenase (ubiquinone) Fe-S protein 7 [K03940; EC 7.1.1.2]
  NDUFS8 (115840441): NADH dehydrogenase (ubiquinone) Fe-S protein 8 [K03941; EC 7.1.1.2]
  NDUFV1 (115840444): NADH dehydrogenase (ubiquinone) flavoprotein 1 [K03942; EC 7.1.1.2]
  NDUFV2 (115842043): NADH dehydrogenase (ubiquinone) flavoprotein 2 [K03943; EC 7.1.1.2]
  NDUFV3 (115841516): NADH dehydrogenase (ubiquinone) flavoprotein 3 [K03944]
  NDUFA1 (115848960): NADH dehydrogenase (ubiquinone) 1 alpha subcomplex subunit 1 [K03945]
  NDUFA2 (115860031): NADH dehydrogenase (ubiquinone) 1 alpha subcomplex subunit 2 [K03946]
  NDUFA3 (115847780): NADH dehydrogenase (ubiquinone) 1 alpha subcomplex subunit 3 [K03947]
  COXFA4 (115853648): NADH dehydrogenase (ubiquinone) 1 alpha subcomplex subunit 4 [K03948]
  COXFA4L2 (115858566): NADH dehydrogenase (ubiquinone) 1 alpha subcomplex subunit 4 [K03948]
  NDUFA5 (115853897): NADH dehydrogenase (ubiquinone) 1 alpha subcomplex subunit 5 [K03949]
  NDUFA6 (115852721): NADH dehydrogenase (ubiquinone) 1 alpha subcomplex subunit 6 [K03950]
  NDUFA7 (115865149): NADH dehydrogenase (ubiquinone) 1 alpha subcomplex subunit 7 [K03951]
  NDUFA8 (115854512): NADH dehydrogenase (ubiquinone) 1 alpha subcomplex subunit 8 [K03952]
  NDUFA9 (115841064): NADH dehydrogenase (ubiquinone) 1 alpha subcomplex subunit 9 [K03953]
  NDUFA10 (115853998): NADH dehydrogenase (ubiquinone) 1 alpha subcomplex subunit 10 [K03954]
  NDUFAB1 (115861100): NADH dehydrogenase (ubiquinone) 1 alpha/beta subcomplex 1, acyl-carrier protein [K03955]
  NDUFA11 (115865086): NADH dehydrogenase (ubiquinone) 1 alpha subcomplex subunit 11 [K03956]
  NDUFB2 (115851759): NADH dehydrogenase (ubiquinone) 1 beta subcomplex subunit 2 [K03958]
  NDUFB3 (115852311): NADH dehydrogenase (ubiquinone) 1 beta subcomplex subunit 3 [K03959]
  NDUFB4 (115853967): NADH dehydrogenase (ubiquinone) 1 beta subcomplex subunit 4 [K03960]
  NDUFB5 (115856603): NADH dehydrogenase (ubiquinone) 1 beta subcomplex subunit 5 [K03961]
  NDUFB7 (115865242): NADH dehydrogenase (ubiquinone) 1 beta subcomplex subunit 7 [K03963]
  NDUFB8 (115857903): NADH dehydrogenase (ubiquinone) 1 beta subcomplex subunit 8 [K03964]
  NDUFB9 (115863222): NADH dehydrogenase (ubiquinone) 1 beta subcomplex subunit 9 [K03965]
  NDUFB10 (115848157): NADH dehydrogenase (ubiquinone) 1 beta subcomplex subunit 10 [K03966]
  NDUFC1 (115863729): NADH dehydrogenase (ubiquinone) 1 subunit C1 [K03967]
  NDUFC2 (115841732): NADH dehydrogenase (ubiquinone) 1 subunit C2 [K03968]
  ADRB3 (115867790): adrenergic receptor beta-3 [K04143]
  CNR1 (115854833): cannabinoid receptor 1 [K04277]
  PRKACB (115858306): protein kinase A [K04345; EC 2.7.11.11]
  PRKACA (115865255): protein kinase A [K04345; EC 2.7.11.11]
  FGFR1 (115840502): (RefSeq) fibroblast growth factor receptor 1 isoform X4 [K04362; EC 2.7.10.1]
  GRB2 (115842619): (RefSeq) growth factor receptor-bound protein 2 isoform X1 [K04364]
  RPS6KA3 (115845673): ribosomal protein S6 kinase alpha-1/2/3/6 [K04373; EC 2.7.11.1]
  RPS6KA6 (115849482): ribosomal protein S6 kinase alpha-1/2/3/6 [K04373; EC 2.7.11.1]
  RPS6KA2 (115851246): ribosomal protein S6 kinase alpha-1/2/3/6 [K04373; EC 2.7.11.1]
  RPS6KA1 (115862060): ribosomal protein S6 kinase alpha-1/2/3/6 [K04373; EC 2.7.11.1]
  MAP3K5 (115851408): mitogen-activated protein kinase kinase kinase 5 [K04426; EC 2.7.11.25]
  MAP2K3 (115855723): mitogen-activated protein kinase kinase 3 [K04432; EC 2.7.12.2]
  MAPK11 (115852631): p38 MAP kinase [K04441; EC 2.7.11.24]
  MAPK12 (115852632): p38 MAP kinase [K04441; EC 2.7.11.24]
  MAPK13 (115860778): p38 MAP kinase [K04441; EC 2.7.11.24]
  MAPK14 (115860779): p38 MAP kinase [K04441; EC 2.7.11.24]
  ATF2 (115849812): cyclic AMP-dependent transcription factor ATF-2 [K04450]
  GNAS (115844532): guanine nucleotide-binding protein G(s) subunit alpha [K04632]
  138842343: guanine nucleotide-binding protein G(s) subunit alpha [K04632]
  RPS6KB2 (115840455): ribosomal protein S6 kinase beta [K04688; EC 2.7.11.1]
  RPS6KB1 (115866357): ribosomal protein S6 kinase beta [K04688; EC 2.7.11.1]
  GCG (115851103): glucagon [K05259]
  ACTG1 (115845336): actin beta/gamma 1 [K05692]
  ACTB (115847114): actin beta/gamma 1 [K05692]
  115856409: actin beta/gamma 1 [K05692]
  CREB1 (115851483): cyclic AMP-responsive element-binding protein 1 [K05870]
  LIPE (115862389): hormone-sensitive lipase [K07188; EC 3.1.1.79]
  PRKAA2 (115860465): (RefSeq) 5'-AMP-activated protein kinase catalytic subunit alpha-2 isoform X1 [K07198; EC 2.7.11.31]
  PRKAA1 (115866503): (RefSeq) 5'-AMP-activated protein kinase catalytic subunit alpha-1 isoform X1 [K07198; EC 2.7.11.31]
  PRKAB1 (115855290): 5'-AMP-activated protein kinase, regulatory beta subunit [K07199]
  PRKAB2 (115859849): 5'-AMP-activated protein kinase, regulatory beta subunit [K07199]
  PRKAG1 (115841370): 5'-AMP-activated protein kinase, regulatory gamma subunit [K07200]
  PRKAG3 (115846487): 5'-AMP-activated protein kinase, regulatory gamma subunit [K07200]
  PRKAG2 (115851873): 5'-AMP-activated protein kinase, regulatory gamma subunit [K07200]
  PPARGC1A (115839931): alpha peroxisome proliferator-activated receptor gamma coactivator 1-alpha [K07202]
  MTOR (115864626): (RefSeq) serine/threonine-protein kinase mTOR [K07203; EC 2.7.11.1]
  RPTOR (115845406): (RefSeq) regulatory-associated protein of mTOR [K07204]
  TSC1 (115842958): tuberous sclerosis 1 [K07206]
  TSC2 (115848084): tuberous sclerosis 2 [K07207]
  RHEB (115851869): Ras homolog enriched in brain [K07208]
  PRKG1 (115857720): cGMP-dependent protein kinase 1 [K07376; EC 2.7.11.12]
  KRAS (115839163): (RefSeq) GTPase KRas isoform X2 [K07827]
  NRAS (115859783): (RefSeq) GTPase NRas [K07828]
  ADCY1 (115860958): adenylate cyclase 1 [K08041; EC 4.6.1.1]
  ADCY2 (115853197): adenylate cyclase 2 [K08042; EC 4.6.1.1]
  ADCY3 (115854254): adenylate cyclase 3 [K08043; EC 4.6.1.1]
  ADCY4 (115852165): adenylate cyclase 4 [K08044; EC 4.6.1.1]
  ADCY5 (115854405): adenylate cyclase 5 [K08045; EC 4.6.1.1]
  ADCY6 (115841380): adenylate cyclase 6 [K08046; EC 4.6.1.1]
  ADCY7 (115840303): adenylate cyclase 7 [K08047; EC 4.6.1.1]
  ADCY8 (115863242): adenylate cyclase 8 [K08048; EC 4.6.1.1]
  ADCY9 (115848149): adenylate cyclase 9 [K08049; EC 4.6.1.1]
  MLST8 (115848173): (RefSeq) target of rapamycin complex subunit LST8 isoform X1 [K08266]
  PPARG (132593255): peroxisome proliferator-activated receptor gamma [K08530]
  CPT1A (115840424): carnitine O-palmitoyltransferase 1, liver isoform [K08765; EC 2.3.1.21]
  CPT2 (115860427): carnitine O-palmitoyltransferase 2 [K08766; EC 2.3.1.21]
  PLIN1 (115864677): perilipin-1 [K08768]
  NDUFAF3 (115858838): NADH dehydrogenase [ubiquinone] 1 alpha subcomplex assembly factor 3 [K09008]
  CREB5 (115853780): cyclic AMP-responsive element-binding protein 5 [K09047]
  CREB3L4 (115844587): cyclic AMP-responsive element-binding protein 3 [K09048]
  CREB3L2 (115851727): cyclic AMP-responsive element-binding protein 3 [K09048]
  CREB3L1 (115857496): cyclic AMP-responsive element-binding protein 3 [K09048]
  CREB3L3 (115865034): cyclic AMP-responsive element-binding protein 3 [K09048]
  CREB3 (115867833): cyclic AMP-responsive element-binding protein 3 [K09048]
  ACTL6A (115856614): actin-like protein 6A [K11340]
  NDUFB11 (115849007): NADH dehydrogenase (ubiquinone) 1 beta subcomplex subunit 11 [K11351]
  NDUFA12 (115853010): NADH dehydrogenase (ubiquinone) 1 alpha subcomplex subunit 12 [K11352]
  NDUFA13 (115865330): NADH dehydrogenase (ubiquinone) 1 alpha subcomplex subunit 13 [K11353]
  KDM1A (115863010): [histone H3]-N6,N6-dimethyl-L-lysine4 FAD-dependent demethylase [K11450; EC 1.14.99.66]
  SMARCA2 (115863852): SWI/SNF-related matrix-associated actin-dependent regulator of chromatin subfamily A member 2/4 [K11647; EC 5.6.2.-]
  SMARCA4 (115865205): SWI/SNF-related matrix-associated actin-dependent regulator of chromatin subfamily A member 2/4 [K11647; EC 5.6.2.-]
  SMARCB1 (115841899): SWI/SNF-related matrix-associated actin-dependent regulator of chromatin subfamily B member 1 [K11648]
  SMARCC1 (115846551): SWI/SNF-related matrix-associated actin-dependent regulator of chromatin subfamily C [K11649]
  SMARCC2 (115858605): SWI/SNF-related matrix-associated actin-dependent regulator of chromatin subfamily C [K11649]
  SMARCD1 (115841329): SWI/SNF-related matrix-associated actin-dependent regulator of chromatin subfamily D [K11650]
  SMARCD2 (115845467): SWI/SNF-related matrix-associated actin-dependent regulator of chromatin subfamily D [K11650]
  SMARCD3 (115851863): SWI/SNF-related matrix-associated actin-dependent regulator of chromatin subfamily D [K11650]
  ACTL6B (115846817): actin-like protein 6B [K11652]
  ARID1B (115851303): AT-rich interactive domain-containing protein 1 [K11653]
  ARID1A (115862045): AT-rich interactive domain-containing protein 1 [K11653]
  NPR1 (115844775): atrial natriuretic peptide receptor 1 [K12323; EC 4.6.1.2]
  NPPA (115858123): natriuretic peptide A [K12334]
  NPPB (115858113): natriuretic peptide B [K12335]
  FRS2 (115858467): fibroblast growth factor receptor substrate 2 [K12461]
  SLC25A20 (115858828): solute carrier family 25 (mitochondrial carnitine/acylcarnitine transporter), member 20 [K15109]
  KDM3A (115842481): [histone H3]-dimethyl-L-lysine9 demethylase [K15601; EC 1.14.11.65]
  KDM3B (115860076): [histone H3]-dimethyl-L-lysine9 demethylase [K15601; EC 1.14.11.65]
  AKT1S1 (115849038): (RefSeq) proline-rich AKT1 substrate 1 isoform X1 [K16184]
  BMP8B (115859355): bone morphogenetic protein 8 [K16622]
  115859428: bone morphogenetic protein 8 [K16622]
  PNPLA2 (115849517): patatin-like phospholipase domain-containing protein 2 [K16816; EC 3.1.1.3]
  COX18 (115864308): mitochondrial inner membrane protein COX18 [K17797]
  NDUFAF2 (115845720): NADH dehydrogenase [ubiquinone] 1 alpha subcomplex assembly factor 2 [K18160]
  115851260: NADH dehydrogenase [ubiquinone] 1 alpha subcomplex assembly factor 4 [K18161]
  NDUFAF4 (115867020): NADH dehydrogenase [ubiquinone] 1 alpha subcomplex assembly factor 4 [K18161]
  NDUFAF5 (115861586): NADH dehydrogenase [ubiquinone] 1 alpha subcomplex assembly factor 5 [K18162; EC 2.1.1.-]
  NDUFAF6 (115856553): NADH dehydrogenase [ubiquinone] 1 alpha subcomplex assembly factor 6 [K18163]
  NDUFAF7 (115854116): NADH dehydrogenase [ubiquinone] 1 alpha subcomplex assembly factor 7 [K18164]
  COA3 (115843655): cytochrome c oxidase assembly factor 3, animal type [K18175]
  COA5 (115843135): cytochrome c oxidase assembly factor 5 [K18178]
  COA6 (115843498): cytochrome c oxidase assembly factor 6 [K18179]
  COA7 (115860418): cytochrome c oxidase assembly factor 7 [K18180]
  COX19 (115849593): cytochrome c oxidase assembly protein subunit 19 [K18183]
  PRKG2 (115864427): cGMP-dependent protein kinase 2 [K19477; EC 2.7.11.12]
  CPT1B (115852607): carnitine O-palmitoyltransferase 1, muscle isoform [K19523; EC 2.3.1.21]
  CPT1C (115849042): carnitine O-palmitoyltransferase 1, brain isoform [K19524; EC 2.3.1.21]
  DPF3 (115839675): zinc finger protein neuro-d4/cer-d4 [K22198]
  DPF1 (115862491): zinc finger protein neuro-d4/cer-d4 [K22198]
  KLB (115865951): beta-klotho [K22404]
  PRDM16 (115865791): [histone H3]-lysine9 N-methyltransferase [K22410; EC 2.1.1.367]
  ZNF516 (115859345): zinc finger protein 516 [K22411]
  FGF21 (115862197): (RefSeq) fibroblast growth factor 21 [K22429]
  NDUFAF8 (115845322): NADH dehydrogenase [ubiquinone] 1 alpha subcomplex assembly factor 8 [K24726]
